A KEGG organism pathway
Organism: Rhodococcus oxybenzonivorans (Prokaryotes > Bacteria > Actinomycetota > Rhodococcus)
Projected from a reference pathway through KEGG orthologs, so not all of it need apply to this organism.
Only part of this genome's gene assignments is listed here.

Reaction sequence 1
(1) Pyruvate + Thiamin diphosphate => 2-(alpha-Hydroxyethyl)thiamine diphosphate. Pyruvate + Thiamin diphosphate <=> 2-(alpha-Hydroxyethyl)thiamine diphosphate + CO2 (R00014, EC 1.2.4.1). Catalysed by pyruvate dehydrogenase E1 component: CBI38_01140, CBI38_11900, CBI38_14220.
(2) 2-(alpha-Hydroxyethyl)thiamine diphosphate + Enzyme N6-(lipoyl)lysine <=> [Dihydrolipoyllysine-residue acetyltransferase] S-acetyldihydrolipoyllysine + Thiamin diphosphate (R03270, EC 1.2.4.1). Catalysed by pyruvate dehydrogenase E1 component: CBI38_01140, CBI38_11900, CBI38_14220.
(3) [Dihydrolipoyllysine-residue acetyltransferase] S-acetyldihydrolipoyllysine <=> Acetyl-CoA + Enzyme N6-(dihydrolipoyl)lysine. Acetyl-CoA + Enzyme N6-(dihydrolipoyl)lysine <=> CoA + [Dihydrolipoyllysine-residue acetyltransferase] S-acetyldihydrolipoyllysine (R02569, EC 2.3.1.12). Catalysed by pyruvate dehydrogenase E2 component (dihydrolipoyllysine-residue acetyltransferase): CBI38_12115, CBI38_29240.
Alternative to steps 1-3: Pyruvate => Acetyl-CoA. Pyruvate + CoA + NAD+ <=> Acetyl-CoA + CO2 + NADH + H+ (R00209, EC 1.2.1.104). Catalysed by pyruvate dehydrogenase E1 component: CBI38_01140, CBI38_11900, CBI38_14220; dihydrolipoyl dehydrogenase: CBI38_07445, CBI38_22310, CBI38_29245; pyruvate dehydrogenase E2 component (dihydrolipoyllysine-residue acetyltransferase): CBI38_12115, CBI38_29240. Alternatively: 2 Reduced ferredoxin + Acetyl-CoA + CO2 + 2 H+ <=> 2 Oxidized ferredoxin + Pyruvate + CoA (R01196, EC 1.2.7.11). Catalysed by 2-oxoglutarate/2-oxoacid ferredoxin oxidoreductase subunit alpha: CBI38_27145; 2-oxoglutarate/2-oxoacid ferredoxin oxidoreductase subunit beta: CBI38_27140.
(4) Enzyme N6-(dihydrolipoyl)lysine <=> Enzyme N6-(lipoyl)lysine. Enzyme N6-(dihydrolipoyl)lysine + NAD+ <=> Enzyme N6-(lipoyl)lysine + NADH + H+ (R07618, EC 1.8.1.4). Catalysed by dihydrolipoyl dehydrogenase: CBI38_07445, CBI38_22310, CBI38_29245.

Reaction sequence 2
(1) Acetyl-CoA <=> Acetyl phosphate. Acetyl-CoA + Orthophosphate <=> CoA + Acetyl phosphate (R00230, EC 2.3.1.8). Catalysed by phosphate acetyltransferase: CBI38_07165.
(2) Acetyl phosphate <=> Acetate. ATP + Acetate <=> ADP + Acetyl phosphate (R00315, EC 2.7.2.1). Catalysed by acetate kinase: CBI38_07170.

Reaction sequence 3
(1) Phosphoenolpyruvate + CO2 => Oxaloacetate. Orthophosphate + Oxaloacetate <=> H2O + Phosphoenolpyruvate + CO2 (R00345, EC 4.1.1.31). Catalysed by phosphoenolpyruvate carboxylase: CBI38_15825.
(2) Oxaloacetate <=> (S)-Malate. (S)-Malate + NAD+ <=> Oxaloacetate + NADH + H+ (R00342, EC 1.1.1.37). Catalysed by malate dehydrogenase: CBI38_32680.

Further reactions
Pyruvate <=> Phosphoenolpyruvate. ATP + Pyruvate + Orthophosphate <=> AMP + Phosphoenolpyruvate + Diphosphate (R00206, EC 2.7.9.1). Catalysed by pyruvate, orthophosphate dikinase: CBI38_32665, CBI38_33365.
Pyruvate <=> Phosphoenolpyruvate. ATP + Pyruvate + H2O <=> AMP + Phosphoenolpyruvate + Orthophosphate (R00199, EC 2.7.9.2). Catalysed by pyruvate, water dikinase: CBI38_09485, CBI38_32235, CBI38_32240.
Phosphoenolpyruvate => Pyruvate. ATP + Pyruvate <=> ADP + Phosphoenolpyruvate (R00200, EC 2.7.1.40). Catalysed by pyruvate kinase: CBI38_12850.
Acetyl phosphate => Acetate. Acetyl phosphate + H2O <=> Acetate + Orthophosphate (R00317, EC 3.6.1.7). Catalysed by acylphosphatase: CBI38_18140.
Acetate <=> Acetyl adenylate. ATP + Acetate <=> Diphosphate + Acetyl adenylate (R00316, EC 6.2.1.1). Catalysed by acetyl-CoA synthetase: CBI38_03310, CBI38_16480, CBI38_17865, CBI38_25780, CBI38_25820, CBI38_28100.
Acetyl adenylate <=> Acetyl-CoA. Acetyl adenylate + CoA <=> AMP + Acetyl-CoA (R00236, EC 6.2.1.1). Catalysed by acetyl-CoA synthetase: CBI38_03310, CBI38_16480, CBI38_17865, CBI38_25780, CBI38_25820, CBI38_28100.
Acetyl-CoA => Acetoacetyl-CoA. 2 Acetyl-CoA <=> CoA + Acetoacetyl-CoA (R00238, EC 2.3.1.9). Catalysed by acetyl-CoA C-acetyltransferase: CBI38_02900, CBI38_04975, CBI38_05245, CBI38_05505, CBI38_06155, CBI38_08880, CBI38_10710, CBI38_11170, CBI38_14920, CBI38_15415, CBI38_16345, CBI38_20275, CBI38_22110, CBI38_22475, CBI38_22640, CBI38_25315, CBI38_25840, CBI38_26440, CBI38_26655, CBI38_27565, CBI38_29770, CBI38_33275, CBI38_34365, CBI38_34530, CBI38_35105.
Acetyl-CoA => (S)-Malate. (S)-Malate + CoA <=> Acetyl-CoA + H2O + Glyoxylate (R00472, EC 2.3.3.9). Catalysed by malate synthase: CBI38_13330.
(S)-Malate <=> Pyruvate. (S)-Malate + NAD+ <=> Pyruvate + CO2 + NADH + H+ (R00214, EC 1.1.1.38). Catalysed by malate dehydrogenase (oxaloacetate-decarboxylating): CBI38_20745, CBI38_31805.
Pyruvate => Oxaloacetate. ATP + Pyruvate + HCO3- <=> ADP + Orthophosphate + Oxaloacetate (R00344, EC 6.4.1.1). Catalysed by pyruvate carboxylase: CBI38_18195.
Acetate <=> Acetyl-CoA. Succinyl-CoA + Acetate <=> Acetyl-CoA + Succinate (R10343, EC 2.8.3.18). Catalysed by succinyl-CoA:acetate CoA-transferase: CBI38_31675.
Acetyl-CoA => Malonyl-CoA. ATP + Acetyl-CoA + HCO3- <=> ADP + Orthophosphate + Malonyl-CoA (R00742, EC 6.4.1.2). Catalysed by acetyl-CoA carboxylase, biotin carboxylase subunit: CBI38_14855, CBI38_33375; acetyl-CoA carboxylase biotin carboxyl carrier protein: CBI38_14780, CBI38_14850, CBI38_19035, CBI38_33370; acetyl-CoA/propionyl-CoA/long-chain acyl-CoA carboxylase, biotin carboxylase, biotin carboxyl carrier protein: CBI38_00385, CBI38_19340; acetyl-CoA/propionyl-CoA carboxylase carboxyl transferase subunit: CBI38_11875.
Acetyl-CoA => alpha-Isopropylmalate. alpha-Isopropylmalate + CoA <=> Acetyl-CoA + 3-Methyl-2-oxobutanoic acid + H2O (R01213, EC 2.3.3.13). Catalysed by 2-isopropylmalate synthase: CBI38_02995.
Phosphoenolpyruvate => Pyruvate. Nucleoside triphosphate + Pyruvate <=> NDP + Phosphoenolpyruvate (R02320, EC 2.7.1.40). Catalysed by pyruvate kinase: CBI38_12850.
Oxaloacetate <=> Phosphoenolpyruvate. GTP + Oxaloacetate <=> GDP + Phosphoenolpyruvate + CO2 (R00431, EC 4.1.1.32). Catalysed by phosphoenolpyruvate carboxykinase (GTP): CBI38_25420, CBI38_31060.
Oxaloacetate <=> Phosphoenolpyruvate. ITP + Oxaloacetate <=> IDP + Phosphoenolpyruvate + CO2 (R00726, EC 4.1.1.32). Catalysed by phosphoenolpyruvate carboxykinase (GTP): CBI38_25420, CBI38_31060.
Oxaloacetate => Pyruvate. Oxaloacetate + 2 Sodium cation <=> Pyruvate + CO2 + 2 Sodium cation (R12212, EC 7.2.4.2). Catalysed by oxaloacetate decarboxylase (Na+ extruding) subunit alpha: CBI38_14785, CBI38_14860, CBI38_33380.
(S)-Malate <=> Fumarate. (S)-Malate <=> Fumarate + H2O (R01082, EC 4.2.1.2). Catalysed by fumarate hydratase, class I: CBI38_21145; fumarate hydratase, class II: aspA (CBI38_21995).
Fumarate => Succinate. Quinone + Succinate <=> Hydroquinone + Fumarate (R02164, EC 1.3.5.1). Catalysed by succinate dehydrogenase flavoprotein subunit: CBI38_34185; succinate dehydrogenase iron-sulfur subunit: CBI38_34190; succinate dehydrogenase subunit C: CBI38_34195; succinate dehydrogenase subunit D: CBI38_34200.
(S)-Malate <=> Oxaloacetate. (S)-Malate + FAD <=> Oxaloacetate + FADH2 (R01257, EC 1.1.5.4). Catalysed by malate dehydrogenase (quinone): CBI38_17835.
(S)-Lactate => Acetate. (S)-Lactate + Oxygen <=> Acetate + CO2 + H2O (R00319, EC 1.13.12.4). Catalysed by lactate 2-monooxygenase: CBI38_25245.
Ethanol <=> Acetaldehyde. Ethanol + NADP+ <=> Acetaldehyde + NADPH + H+ (R00746, EC 1.1.1.2). Catalysed by alcohol dehydrogenase (NADP+): CBI38_07540, CBI38_14395.
Acetaldehyde <=> Acetyl-CoA. Acetaldehyde + CoA + NAD+ <=> Acetyl-CoA + NADH + H+ (R00228, EC 1.2.1.10). Catalysed by acetaldehyde dehydrogenase (acetylating): CBI38_32700; acetaldehyde dehydrogenase: CBI38_00775, CBI38_04145, CBI38_14000, CBI38_22800, CBI38_27965, CBI38_30700.
Acetaldehyde <=> Acetate. Acetaldehyde + NAD+ + H2O <=> Acetate + NADH + H+ (R00710, EC 1.2.1.3). Catalysed by aldehyde dehydrogenase (NAD+): CBI38_01050, CBI38_04880, CBI38_05425, CBI38_05490, CBI38_05600, CBI38_09085, CBI38_16315, CBI38_16405, CBI38_16550, CBI38_16585, CBI38_25405, CBI38_25695, CBI38_26420, CBI38_28160, CBI38_32210, CBI38_37030.
Acetaldehyde <=> Acetate. Acetaldehyde + NADP+ + H2O <=> Acetate + NADPH + H+ (R00711, EC 1.2.1.-). Catalysed by aldehyde dehydrogenase: CBI38_20350.
Ethanol <=> Acetaldehyde. Ethanol + NAD+ <=> Acetaldehyde + NADH + H+ (R00754, EC 1.1.1.1). Catalysed by alcohol dehydrogenase: CBI38_25905; S-(hydroxymethyl)glutathione dehydrogenase / alcohol dehydrogenase: CBI38_11710, CBI38_11835, CBI38_24790; alcohol dehydrogenase, propanol-preferring: CBI38_00555, CBI38_01200, CBI38_07390, CBI38_21485.
(R)-S-Lactoylglutathione => (R)-Lactate. (R)-S-Lactoylglutathione + H2O <=> Glutathione + (R)-Lactate (R01736, EC 3.1.2.6). Catalysed by hydroxyacylglutathione hydrolase: CBI38_16800.

This pathway is Pyruvate metabolism - Rhodococcus oxybenzonivorans.
KEGG pathway roz00620
Class: Metabolism > Carbohydrate metabolism

Modules complete in this genome
Phosphate acetyltransferase-acetate kinase pathway, acetyl-CoA => acetate (M00579)
CAM (Crassulacean acid metabolism), dark (M00168)
Pyruvate oxidation, pyruvate => acetyl-CoA (M00307)
